Ergothioneine biosynthesis in Micromonospora matsumotoense

Class: Amino-acid biosynthesis. Proteins placed by automatic annotation (unreviewed entries).

Member: glutamate--cysteine ligase (EC 6.3.2.2). Genes: egtA (GA0070216_116141, A0A1C5AFM6)
  L-cysteine + L-glutamate + ATP = gamma-L-glutamyl-L-cysteine + ADP + phosphate + H(+) [RHEA:13285]
Member: L-histidine N(alpha)-methyltransferase (EC 2.1.1.44). Genes: egtD (GA0070216_116144, A0A1C5AFG7)
  L-histidine + 3 S-adenosyl-L-methionine = hercynine + 3 S-adenosyl-L-homocysteine + 3 H(+) [RHEA:38471]
Member: gamma-glutamyl hercynylcysteine S-oxide synthase (EC 1.14.99.50). Genes: egtB (GA0070216_116142, A0A1C5AFV2)
  gamma-L-glutamyl-L-cysteine + hercynine + O2 = gamma-L-glutamyl-hercynylcysteine S-oxide + H2O [RHEA:42672]
Member: gamma-glutamyl hercynylcysteine S-oxide hydrolase (EC 3.5.1.118). Genes: egtC (GA0070216_116143, A0A1C5AFE0)
  gamma-L-glutamyl-hercynylcysteine S-oxide + H2O = S-(hercyn-2-yl)-L-cysteine S-oxide + L-glutamate [RHEA:42684]
